# Protein homeostasis > protein quality control > ER Quality Control (ERQC) machinery > calnexin/calreticulin chaperone system > CNX-CRT cycle > lectin chaperone (CRT)

Organism: Triticum turgidum
Source: MapMan bin assignment (PLAZA 5.0)

Genes assigned to this bin (7):
TRITD2Av1G283410, TRITD2Bv1G251130, TRITD3Av1G233050, TRITD3Bv1G221420, TRITD4Av1G223960, TRITD5Bv1G237230, TRITD5Bv1G237480

Identifier: 19.1.1.1.1.2
Parent bin: Protein homeostasis > protein quality control > ER Quality Control (ERQC) machinery > calnexin/calreticulin chaperone system > CNX-CRT cycle
